Pathway: Lipoic acid metabolism - Plasmodium reichenowi
KEGG pathway prei00785
Organism: Plasmodium reichenowi (Eukaryotes > Protists > Alveolates > Apicomplexans)
Projected from a reference pathway through KEGG orthologs, so not all of it need apply to this organism.
Class: Metabolism > Metabolism of cofactors and vitamins

Pyruvate oxidation, pyruvate => acetyl-CoA (module M00307, complete in this genome):
1) Pyruvate + Thiamin diphosphate => 2-(alpha-Hydroxyethyl)thiamine diphosphate. Pyruvate + Thiamin diphosphate <=> 2-(alpha-Hydroxyethyl)thiamine diphosphate + CO2 (R00014, EC 1.2.4.1). Catalysed by pyruvate dehydrogenase E1 component subunit alpha: PRSY57_1122900; pyruvate dehydrogenase E1 component subunit beta: PRSY57_1445700.
2) 2-(alpha-Hydroxyethyl)thiamine diphosphate + Enzyme N6-(lipoyl)lysine <=> [Dihydrolipoyllysine-residue acetyltransferase] S-acetyldihydrolipoyllysine + Thiamin diphosphate (R03270, EC 1.2.4.1). Catalysed by pyruvate dehydrogenase E1 component subunit alpha: PRSY57_1122900; pyruvate dehydrogenase E1 component subunit beta: PRSY57_1445700.
3) [Dihydrolipoyllysine-residue acetyltransferase] S-acetyldihydrolipoyllysine => Acetyl-CoA + Enzyme N6-(dihydrolipoyl)lysine. Acetyl-CoA + Enzyme N6-(dihydrolipoyl)lysine <=> CoA + [Dihydrolipoyllysine-residue acetyltransferase] S-acetyldihydrolipoyllysine (R02569, EC 2.3.1.12). Catalysed by pyruvate dehydrogenase E2 component (dihydrolipoyllysine-residue acetyltransferase): PRSY57_1020200.
Alternative to steps 1-3: Pyruvate => Acetyl-CoA. Pyruvate + CoA + NAD+ <=> Acetyl-CoA + CO2 + NADH + H+ (R00209, EC 1.2.1.104). Catalysed by pyruvate dehydrogenase E1 component subunit alpha: PRSY57_1122900; pyruvate dehydrogenase E1 component subunit beta: PRSY57_1445700; dihydrolipoyl dehydrogenase: PRSY57_0815200, PRSY57_1231500; pyruvate dehydrogenase E2 component (dihydrolipoyllysine-residue acetyltransferase): PRSY57_1020200.
4) Enzyme N6-(dihydrolipoyl)lysine <=> Enzyme N6-(lipoyl)lysine. Enzyme N6-(dihydrolipoyl)lysine + NAD+ <=> Enzyme N6-(lipoyl)lysine + NADH + H+ (R07618, EC 1.8.1.4). Catalysed by dihydrolipoyl dehydrogenase: PRSY57_0815200, PRSY57_1231500.

Lipoic acid biosynthesis, plants and bacteria, octanoyl-ACP => dihydrolipoyl-E2/H (module M00881, partly present):
1) Octanoyl-[acp] => [Lipoyl-carrier protein E2]-N6-octanoyl-L-lysine. Octanoyl-[acp] + Lipoyl-carrier protein E2 <=> [Lipoyl-carrier protein E2]-N6-octanoyl-L-lysine + Acyl-carrier protein (R12427, EC 2.3.1.181). Catalysed by lipoyl-AMP:Nepsilon-lysine lipoyltransferase / lipoyl(octanoyl) transferase: PRSY57_0921600.
2) [Lipoyl-carrier protein E2]-N6-octanoyl-L-lysine => Enzyme N6-(dihydrolipoyl)lysine. [Lipoyl-carrier protein E2]-N6-octanoyl-L-lysine + [Fe-S] cluster scaffold protein carrying a [4Fe-4S]2+ cluster + 2 S-Adenosyl-L-methionine + 2 Reduced [2Fe-2S] ferredoxin + 8 H+ <=> Enzyme N6-(dihydrolipoyl)lysine + [Fe-S] cluster scaffold protein + 2 Hydrogen sulfide + 4 Fe2+ + 2 L-Methionine + 2 5'-Deoxyadenosine + 2 Oxidized [2Fe-2S] ferredoxin (R12423, EC 2.8.1.8). Catalysed by lipoyl synthase: PRSY57_1343600.
3) From the substrate of step 1: Octanoyl-[acp] => [Glycine cleavage system H]-N6-octanoyl-L-lysine. Reaction R12428. No gene is listed for this step.
4) [Glycine cleavage system H]-N6-octanoyl-L-lysine => Dihydrolipoylprotein. [Glycine cleavage system H]-N6-octanoyl-L-lysine + [Fe-S] cluster scaffold protein carrying a [4Fe-4S]2+ cluster + 2 S-Adenosyl-L-methionine + 2 Reduced [2Fe-2S] ferredoxin + 8 H+ <=> Dihydrolipoylprotein + [Fe-S] cluster scaffold protein + 2 Hydrogen sulfide + 4 Fe2+ + 2 L-Methionine + 2 5'-Deoxyadenosine + 2 Oxidized [2Fe-2S] ferredoxin (R12424, EC 2.8.1.8). Catalysed by lipoyl synthase: PRSY57_1343600.

Glycine cleavage system (module M00621, partly present):
1) Glycine + Lipoylprotein => [Protein]-S8-aminomethyldihydrolipoyllysine + CO2. Reaction R03425. No gene is listed for this step.
2) [Protein]-S8-aminomethyldihydrolipoyllysine + Tetrahydrofolate <=> Dihydrolipoylprotein + 5,10-Methylenetetrahydrofolate + Ammonia (R04125, EC 2.1.2.10). Catalysed by glycine cleavage system T protein (aminomethyltransferase): PRSY57_1364400.
3) Dihydrolipoylprotein <=> Lipoylprotein. Dihydrolipoylprotein + NAD+ <=> Lipoylprotein + NADH + H+ (R03815, EC 1.8.1.4). Catalysed by dihydrolipoyl dehydrogenase: PRSY57_0815200, PRSY57_1231500.
4) From the substrate of step 2: Glycine + Tetrahydrofolate => Ammonia + 5,10-Methylenetetrahydrofolate. Glycine + Tetrahydrofolate + NAD+ <=> 5,10-Methylenetetrahydrofolate + Ammonia + CO2 + NADH + H+ (R01221, EC 1.4.1.27). Catalysed by dihydrolipoyl dehydrogenase: PRSY57_0815200, PRSY57_1231500; glycine cleavage system T protein (aminomethyltransferase): PRSY57_1364400; glycine cleavage system H protein: PRSY57_1131300.

Further reactions:
Links Enzyme N6-(dihydrolipoyl)lysine + 2-Methylpropanoyl-CoA and [Dihydrolipoyllysine-residue (2-methylpropanoyl)transferase] S-(2-methylpropanoyl)dihydrolipoyllysine. 2-Methylpropanoyl-CoA + Enzyme N6-(dihydrolipoyl)lysine <=> CoA + [Dihydrolipoyllysine-residue (2-methylpropanoyl)transferase] S-(2-methylpropanoyl)dihydrolipoyllysine (R02662, EC 2.3.1.168). Catalysed by 2-oxoisovalerate dehydrogenase E2 component (dihydrolipoyl transacylase): PRSY57_0303000.
Links Enzyme N6-(dihydrolipoyl)lysine + (S)-2-Methylbutanoyl-CoA and [Dihydrolipoyllysine-residue (2-methylpropanoyl)transferase] S-(2-methylbutanoyl)dihydrolipoyllysine. (S)-2-Methylbutanoyl-CoA + Enzyme N6-(dihydrolipoyl)lysine <=> CoA + [Dihydrolipoyllysine-residue (2-methylpropanoyl)transferase] S-(2-methylbutanoyl)dihydrolipoyllysine (R03174, EC 2.3.1.168). Catalysed by 2-oxoisovalerate dehydrogenase E2 component (dihydrolipoyl transacylase): PRSY57_0303000.
Links Enzyme N6-(dihydrolipoyl)lysine + 3-Methylbutanoyl-CoA and [Dihydrolipoyllysine-residue (2-methylpropanoyl)transferase] S-(3-methylbutanoyl)dihydrolipoyllysine. 3-Methylbutanoyl-CoA + Enzyme N6-(dihydrolipoyl)lysine <=> CoA + [Dihydrolipoyllysine-residue (2-methylpropanoyl)transferase] S-(3-methylbutanoyl)dihydrolipoyllysine (R04097, EC 2.3.1.168). Catalysed by 2-oxoisovalerate dehydrogenase E2 component (dihydrolipoyl transacylase): PRSY57_0303000.
2-Oxoglutarate + Thiamin diphosphate => 3-Carboxy-1-hydroxypropyl-ThPP. 2-Oxoglutarate + Thiamin diphosphate <=> 3-Carboxy-1-hydroxypropyl-ThPP + CO2 (R00621, EC 1.2.4.2). Catalysed by 2-oxoglutarate dehydrogenase E1 component: PRSY57_0820000.
3-Carboxy-1-hydroxypropyl-ThPP + Enzyme N6-(lipoyl)lysine <=> [Dihydrolipoyllysine-residue succinyltransferase] S-succinyldihydrolipoyllysine + Thiamin diphosphate (R03316, EC 1.2.4.2). Catalysed by 2-oxoglutarate dehydrogenase E1 component: PRSY57_0820000.
Links Thiamin diphosphate + 3-Methyl-2-oxobutanoic acid and 2-Methyl-1-hydroxypropyl-ThPP. 3-Methyl-2-oxobutanoic acid + Thiamin diphosphate <=> 2-Methyl-1-hydroxypropyl-ThPP + CO2 (R07599, EC 1.2.4.4). Catalysed by 2-oxoisovalerate dehydrogenase E1 component subunit alpha: PRSY57_1311600; 2-oxoisovalerate dehydrogenase E1 component subunit beta: PRSY57_0503800.
Links 2-Methyl-1-hydroxypropyl-ThPP + Enzyme N6-(lipoyl)lysine and Thiamin diphosphate + [Dihydrolipoyllysine-residue (2-methylpropanoyl)transferase] S-(2-methylpropanoyl)dihydrolipoyllysine. 2-Methyl-1-hydroxypropyl-ThPP + Enzyme N6-(lipoyl)lysine <=> [Dihydrolipoyllysine-residue (2-methylpropanoyl)transferase] S-(2-methylpropanoyl)dihydrolipoyllysine + Thiamin diphosphate (R07600, EC 1.2.4.4). Catalysed by 2-oxoisovalerate dehydrogenase E1 component subunit alpha: PRSY57_1311600; 2-oxoisovalerate dehydrogenase E1 component subunit beta: PRSY57_0503800.
Links Thiamin diphosphate + 4-Methyl-2-oxopentanoate and 3-Methyl-1-hydroxybutyl-ThPP. 4-Methyl-2-oxopentanoate + Thiamin diphosphate <=> 3-Methyl-1-hydroxybutyl-ThPP + CO2 (R07601, EC 1.2.4.4). Catalysed by 2-oxoisovalerate dehydrogenase E1 component subunit alpha: PRSY57_1311600; 2-oxoisovalerate dehydrogenase E1 component subunit beta: PRSY57_0503800.
Links 3-Methyl-1-hydroxybutyl-ThPP + Enzyme N6-(lipoyl)lysine and Thiamin diphosphate + [Dihydrolipoyllysine-residue (2-methylpropanoyl)transferase] S-(3-methylbutanoyl)dihydrolipoyllysine. 3-Methyl-1-hydroxybutyl-ThPP + Enzyme N6-(lipoyl)lysine <=> [Dihydrolipoyllysine-residue (2-methylpropanoyl)transferase] S-(3-methylbutanoyl)dihydrolipoyllysine + Thiamin diphosphate (R07602, EC 1.2.4.4). Catalysed by 2-oxoisovalerate dehydrogenase E1 component subunit alpha: PRSY57_1311600; 2-oxoisovalerate dehydrogenase E1 component subunit beta: PRSY57_0503800.
Links Thiamin diphosphate + (S)-3-Methyl-2-oxopentanoic acid and 2-Methyl-1-hydroxybutyl-ThPP. (S)-3-Methyl-2-oxopentanoic acid + Thiamin diphosphate <=> 2-Methyl-1-hydroxybutyl-ThPP + CO2 (R07603, EC 1.2.4.4). Catalysed by 2-oxoisovalerate dehydrogenase E1 component subunit alpha: PRSY57_1311600; 2-oxoisovalerate dehydrogenase E1 component subunit beta: PRSY57_0503800.
Links 2-Methyl-1-hydroxybutyl-ThPP + Enzyme N6-(lipoyl)lysine and Thiamin diphosphate + [Dihydrolipoyllysine-residue (2-methylpropanoyl)transferase] S-(2-methylbutanoyl)dihydrolipoyllysine. 2-Methyl-1-hydroxybutyl-ThPP + Enzyme N6-(lipoyl)lysine <=> [Dihydrolipoyllysine-residue (2-methylpropanoyl)transferase] S-(2-methylbutanoyl)dihydrolipoyllysine + Thiamin diphosphate (R07604, EC 1.2.4.4). Catalysed by 2-oxoisovalerate dehydrogenase E1 component subunit alpha: PRSY57_1311600; 2-oxoisovalerate dehydrogenase E1 component subunit beta: PRSY57_0503800.
[Dihydrolipoyllysine-residue succinyltransferase] S-glutaryldihydrolipoyllysine => Enzyme N6-(dihydrolipoyl)lysine + Glutaryl-CoA. Glutaryl-CoA + Enzyme N6-(dihydrolipoyl)lysine <=> CoA + [Dihydrolipoyllysine-residue succinyltransferase] S-glutaryldihydrolipoyllysine (R02571, EC 2.3.1.61). Catalysed by 2-oxoglutarate dehydrogenase E2 component (dihydrolipoamide succinyltransferase): PRSY57_1319800.
[Dihydrolipoyllysine-residue succinyltransferase] S-succinyldihydrolipoyllysine => Succinyl-CoA + Enzyme N6-(dihydrolipoyl)lysine. Succinyl-CoA + Enzyme N6-(dihydrolipoyl)lysine <=> CoA + [Dihydrolipoyllysine-residue succinyltransferase] S-succinyldihydrolipoyllysine (R02570, EC 2.3.1.61). Catalysed by 2-oxoglutarate dehydrogenase E2 component (dihydrolipoamide succinyltransferase): PRSY57_1319800.
(R)-Lipoate => Lipoyl-AMP. ATP + (R)-Lipoate <=> Diphosphate + Lipoyl-AMP (R07770, EC 6.3.1.20). Catalysed by lipoate---protein ligase: PRSY57_1313600.
Octanoic acid => [Lipoyl-carrier protein E2]-N6-octanoyl-L-lysine. ATP + Octanoic acid + Lipoyl-carrier protein E2 <=> [Lipoyl-carrier protein E2]-N6-octanoyl-L-lysine + AMP + Diphosphate (R12429, EC 6.3.1.20). Catalysed by lipoate---protein ligase: PRSY57_1313600.
(R)-Lipoate => Lipoylprotein. ATP + (R)-Lipoate + Glycine cleavage system H <=> Lipoylprotein + AMP + Diphosphate (R12433, EC 6.3.1.20). Catalysed by lipoate---protein ligase: PRSY57_1313600.
Dihydrolipoate => Dihydrolipoyl-AMP. ATP + Dihydrolipoate <=> Dihydrolipoyl-AMP + Diphosphate (R12434). Catalysed by lipoate---protein ligase: PRSY57_1313600.
Dihydrolipoyl-AMP => Enzyme N6-(lipoyl)lysine. Dihydrolipoyl-AMP + Lipoyl-carrier protein E2 <=> Enzyme N6-(lipoyl)lysine + AMP + 2 H+ (R12435). Catalysed by lipoyl-AMP:Nepsilon-lysine lipoyltransferase / lipoyl(octanoyl) transferase: PRSY57_0921600.
(R)-Lipoate => Enzyme N6-(lipoyl)lysine. ATP + (R)-Lipoate + Lipoyl-carrier protein E2 <=> Enzyme N6-(lipoyl)lysine + AMP + Diphosphate (R12449, EC 6.3.1.20). Catalysed by lipoate---protein ligase: PRSY57_1313600.

Modules complete in this genome:
Pyruvate oxidation, pyruvate => acetyl-CoA (M00307)
